Mycobacterium tuberculosis F11
==============================

Carbohydrate-active enzymes of this genome, by CAZy family (locus or protein name [GenBank protein]).
Taxonomy ID: 336982
Lineage: cellular organisms; Bacteria; Bacillati; Actinomycetota; Actinomycetes; Mycobacteriales; Mycobacteriaceae; Mycobacterium; Mycobacterium tuberculosis complex; Mycobacterium tuberculosis
Glycoside Hydrolases (GH) in 31 proteins; GlycosylTransferases (GT) in 45 proteins; Carbohydrate Esterases (CE) in 15 proteins; Carbohydrate-Binding Modules (CBM) in 6 proteins

GH3
  TBFG_10187 [ABR04530.1]
  TBFG_10240 [ABR04583.1]
GH5
  TBFG_13113 [ABR07440.1]
GH6
  TBFG_10061 [ABR04404.1]
GH12
  TBFG_11111 (fragment) [ABR05454.1]
GH13
  TBFG_10127 [ABR04470.1]
  TBFG_11359 [ABR05702.1]
  TBFG_11595 [ABR05938.1]
  TBFG_12496 [ABR06823.1]
GH15
  TBFG_12430 [ABR06757.1]
GH16
  TBFG_10320 [ABR04663.1]
GH38
  TBFG_10661 [ABR05004.1]
GH57
  TBFG_13047 [ABR07374.1]
GH65
  TBFG_12038 [ABR06373.1]
  TBFG_13436 [ABR07761.1]
GH76
  TBFG_10370 [ABR04713.1]
GH77
  TBFG_11812 [ABR06149.1]
GH92
  TBFG_10595 [ABR04938.1]
GH183
  TBFG_11772 [ABR06113.1]
  TBFG_13739 [ABR08064.1]
GHnc
  TBFG_11040 [ABR05383.1]
  TBFG_11255 [ABR05598.1]
  TBFG_10884 [ABR05227.1]
  TBFG_11912 [ABR06247.1]
  TBFG_13931 [ABR08256.1]
  TBFG_12414 [ABR06743.1]
  TBFG_12476 [ABR06803.1]
  TBFG_12546 [ABR06873.1]
GT1
  TBFG_11557 [ABR05900.1]
  TBFG_11559 [ABR05902.1]
  TBFG_12752 [ABR07079.1]
  TBFG_12972 [ABR07299.1]
  TBFG_12976 [ABR07303.1]
GT2
  TBFG_10550 (probable fragment) [ABR04893.1]
  TBFG_10710 [ABR05053.1]
  TBFG_11531 [ABR05874.1]
  TBFG_11548 [ABR05891.1]
  TBFG_11550 [ABR05893.1]
  TBFG_11552 [ABR05895.1]
  TBFG_11553 [ABR05896.1]
  TBFG_12088 [ABR06419.1]
  TBFG_12971 [ABR07298.1]
  TBFG_13294 [ABR07619.1]
  TBFG_13662 [ABR07987.1]
  TBFG_13816 [ABR08141.1]
  TBFG_13820 [ABR08145.1]
  TBFG_13842 [ABR08167.1]
GT4
  TBFG_10227 [ABR04570.1]
  TBFG_10494 [ABR04837.1]
  TBFG_10567 [ABR04910.1]
  TBFG_11236 [ABR05579.1]
  TBFG_11776 [ABR06117.1]
  TBFG_12216 [ABR06547.1]
  TBFG_12629 [ABR06956.1]
  TBFG_13048 [ABR07375.1]
GT20
  TBFG_13524 [ABR07849.1]
GT28
  TBFG_12183 [ABR06514.1]
GT35
  TBFG_11360 [ABR05703.1]
GT39
  TBFG_11021 [ABR05364.1]
GT51
  TBFG_10049 [ABR04392.1]
  TBFG_13713 [ABR08038.1]
GT53
  TBFG_13827 [ABR08152.1]
  TBFG_13828 [ABR08153.1]
  TBFG_13829 [ABR08154.1]
GT81
  TBFG_11232 [ABR05575.1]
GT83
  TBFG_11651 [ABR05994.1]
GT85
  TBFG_13826 [ABR08151.1]
GT87
  TBFG_11183 [ABR05526.1]
  TBFG_12209 [ABR06540.1]
GT89
  TBFG_13839 [ABR08164.1]
GT119
  TBFG_12184 [ABR06515.1]
  TBFG_10017 [ABR04360.1]
GTnc
  TBFG_11558 [ABR05901.1]
CE1
  TBFG_10130 [ABR04473.1]
  TBFG_11914 [ABR06249.1]
  TBFG_13837 [ABR08162.1]
  TBFG_13838 [ABR08163.1]
  TBFG_10964 (fragment) [ABR05307.1]
  TBFG_10965 (fragment) [ABR05308.1]
CE4
  TBFG_11117 [ABR05460.1]
CE5
  TBFG_12015 [ABR06350.1]
  TBFG_12324 [ABR06653.1]
  TBFG_13488 [ABR07813.1]
  TBFG_13489 [ABR07814.1]
  TBFG_13756 [ABR08081.1]
CE9
  TBFG_13364 [ABR07689.1]
CE14
  TBFG_11100 [ABR05443.1]
  TBFG_11195 [ABR05538.1]
CBM2
  TBFG_12018 [ABR06353.1]
CBM13
  TBFG_11448 [ABR05791.1]
CBM48+GH13
  TBFG_11358 [ABR05701.1]
  TBFG_11594 [ABR05937.1]
  TBFG_11596 [ABR05939.1]
CBM50+CBM50+CBM50
  TBFG_11314 [ABR05657.1]